Organism: Pan paniscus
Source: Rat Genome Database Pathway Ontology annotations
Evidence codes: ISO sequence orthology

Genes annotated directly (4):
- LOC100986730 (guanine nucleotide-binding protein G(q) subunit alpha): ISO PMID:14624682
- OXTR (oxytocin receptor): ISO PMID:14624682; ISO PMID:15821089
- GNA11 (G protein subunit alpha 11): ISO PMID:14624682
- OXT (oxytocin/neurophysin I prepropeptide): ISO PMID:14624682; ISO PMID:15821089

Pathway: oxytocin signaling pathway
The peptide hormone oxytocin plays a central role in parturition, lactation and sexual behavior.
Identifier: PW:0000494
Parent terms: is a peptide and protein hormone signaling pathway
